Receptor: si:ch211-214p13.8
Organism: Danio rerio

Ligands in cell-cell communication lists:
1. vtcn1: listed by ConnectomeDB2025; inferred from the human pair; PMID 12796776